Organism: Platysternon megacephalum. Proteins placed by automatic annotation (unreviewed entries).

Sub-pathway: pyruvate from L-alanine
Step 1 of 1: alanine transaminase (EC 2.6.1.2). Genes: DR999_PMT20185 (A0A4D9DKX2), DR999_PMT08024 (A0A4D9EPC5)
  L-alanine + 2-oxoglutarate = pyruvate + L-glutamate [RHEA:19453]

Pathway: L-alanine degradation via transaminase pathway (amino-acid degradation) in Platysternon megacephalum.
